Glycerophospholipid metabolism in Rubritalea squalenifaciens DSM 18772

Class: Membrane lipid metabolism. Proteins placed by automatic annotation (unreviewed entries).

Member: glycerol-3-phosphate dehydrogenase [NAD(P)(+)] (EC 1.1.1.94); glycerol-3-phosphate dehydrogenase (NAD(+)) (EC 1.1.1.8). Genes: gpsA (SAMN02745181_1875, A0A1M6IP34)
  sn-glycerol 3-phosphate + NAD(+) = dihydroxyacetone phosphate + NADH + H(+) [RHEA:11092]
  sn-glycerol 3-phosphate + NADP(+) = dihydroxyacetone phosphate + NADPH + H(+) [RHEA:11096]
